A KEGG organism pathway
Organism: Snodgrassella communis (Prokaryotes > Bacteria > Betaproteobacteria > Snodgrassella)
Genes are placed on KEGG's reference pathway by orthology. The organism may not use every step.
Only part of this genome's gene assignments is listed here.

Reactions
- Chorismate => Anthranilate. Chorismate + L-Glutamine <=> Anthranilate + Pyruvate + L-Glutamate (R00986, EC 4.1.3.27). Catalysed by anthranilate synthase component I: trpE (PYG29_00260); anthranilate synthase component II: PYG29_06430.

This pathway is Phenazine biosynthesis - Snodgrassella communis.
KEGG pathway scom00405
Class: Metabolism > Biosynthesis of other secondary metabolites
